MapMan bin: Amino acid metabolism > biosynthesis > aspartate family > aspartate-derived amino acids > isoleucine > valine/leucine/isoleucine aminotransferase
Species: Lolium perenne
Database: MapMan bin assignment (PLAZA 5.0)
Identifier: 4.1.2.2.8.6
Parent bin: Amino acid metabolism > biosynthesis > aspartate family > aspartate-derived amino acids > isoleucine

Genes assigned to this bin (4):
V3.Lp_chr4_0G24068, V3.Lp_chr4_0G28228, V3.Lp_chr5_0G414, V3.Lp_chr1_0G10734
